One subsystem of EMBL GEMs Salinarimonas rosea DSM 21201, a genome-scale metabolic model of Salinarimonas rosea DSM 21201: 14 reactions and 1 gene.
The model file names no subsystems; reactions are grouped by the subsystem or pathway that their identifiers have in BiGG, VMH, KEGG or MetaCyc, so a group may be only a fragment of its pathway.

1. DPHAPC100
   CoA + C10:0-Medium-chain length Polyhydroxyalkanoate. -> (R)-Hydroxydecanoyl-CoA + Medium-chain length Polyhydroxyalkanoate growing.  (cytosol)

2. PHAPC100
   (R)-Hydroxydecanoyl-CoA + Medium-chain length Polyhydroxyalkanoate growing. -> CoA + C10:0-Medium-chain length Polyhydroxyalkanoate.  (cytosol)
   Genes: WP_052340874.1

3. PHAPC120
   (R)-3-Hydroxydodecanoyl-CoA + Medium-chain length Polyhydroxyalkanoate growing. -> CoA + C12:0-Medium-chain length Polyhydroxyalkanoate.  (cytosol)
   Genes: WP_052340874.1

4. DPHAPC120
   CoA + C12:0-Medium-chain length Polyhydroxyalkanoate. -> (R)-3-Hydroxydodecanoyl-CoA + Medium-chain length Polyhydroxyalkanoate growing.  (cytosol)

5. PHAPC121
   (R)-Hydroxydodecanoyl-5-en-CoA + Medium-chain length Polyhydroxyalkanoate growing. -> CoA + C12:1-Medium-chain length Polyhydroxyalkanoate.  (cytosol)
   Genes: WP_052340874.1

6. DPHAPC121
   CoA + C12:1-Medium-chain length Polyhydroxyalkanoate. -> (R)-Hydroxydodecanoyl-5-en-CoA + Medium-chain length Polyhydroxyalkanoate growing.  (cytosol)

7. PHAPC140
   (R)-3-hydroxytetradecanoyl-coa + Medium-chain length Polyhydroxyalkanoate growing. -> CoA + C14:0-Medium-chain length Polyhydroxyalkanoate.  (cytosol)
   Genes: WP_052340874.1

8. DPHAPC140
   CoA + C14:0-Medium-chain length Polyhydroxyalkanoate. -> (R)-3-hydroxytetradecanoyl-coa + Medium-chain length Polyhydroxyalkanoate growing.  (cytosol)

9. PHAPC141
   (R)-3-hydroxy-cis-myristol-7-eoyl-CoA + Medium-chain length Polyhydroxyalkanoate growing. -> CoA + C14:1-Medium-chain length Polyhydroxyalkanoate.  (cytosol)
   Genes: WP_052340874.1

10. DPHAPC141
   CoA + C14:1-Medium-chain length Polyhydroxyalkanoate. -> (R)-3-hydroxy-cis-myristol-7-eoyl-CoA + Medium-chain length Polyhydroxyalkanoate growing.  (cytosol)

11. PHAPC60
   (R)-Hydroxyhexanoyl-CoA + Medium-chain length Polyhydroxyalkanoate growing. -> CoA + C6:0-Medium-chain length Polyhydroxyalkanoate  (cytosol)
   Genes: WP_052340874.1

12. DPHAPC60
   CoA + C6:0-Medium-chain length Polyhydroxyalkanoate -> (R)-Hydroxyhexanoyl-CoA + Medium-chain length Polyhydroxyalkanoate growing.  (cytosol)

13. PHAPC80
   (R)-Hydroxyoctanoyl-CoA + Medium-chain length Polyhydroxyalkanoate growing. -> CoA + C8:0-Medium-chain length Polyhydroxyalkanoate.  (cytosol)
   Genes: WP_052340874.1

14. DPHAPC80
   CoA + C8:0-Medium-chain length Polyhydroxyalkanoate. -> (R)-Hydroxyoctanoyl-CoA + Medium-chain length Polyhydroxyalkanoate growing.  (cytosol)

Subsystem: PHAs Metabolism